L-serine biosynthesis in Companilactobacillus nantensis DSM 16982

Class: Amino-acid biosynthesis. Proteins placed by automatic annotation (unreviewed entries).

Sub-pathway: L-serine from 3-phospho-D-glycerate
Step 1 of 3: phosphoglycerate dehydrogenase (EC 1.1.1.95); 2-oxoglutarate reductase (EC 1.1.1.399). Genes: FD31_GL002150 (A0A0R1WJD7)
  (2R)-3-phosphoglycerate + NAD(+) = 3-phosphooxypyruvate + NADH + H(+) [RHEA:12641]
  (R)-2-hydroxyglutarate + NAD(+) = 2-oxoglutarate + NADH + H(+) [RHEA:49612]
Step 2 of 3: phosphoserine transaminase (EC 2.6.1.52). Genes: serC (FD31_GL002149, A0A0R1WKB0)
  O-phospho-L-serine + 2-oxoglutarate = 3-phosphooxypyruvate + L-glutamate [RHEA:14329]
  4-(phosphooxy)-L-threonine + 2-oxoglutarate = (R)-3-hydroxy-2-oxo-4-phosphooxybutanoate + L-glutamate [RHEA:16573]
